Trehalose biosynthesis in Pseudomonas frederiksbergensis

Class: Glycan biosynthesis. Proteins placed by automatic annotation (unreviewed entries).

Other members. Genes: BLL42_00810 (A0A1J0EEK0), BK666_10660 (A0A423K8K4)
